Organism: Spirodela polyrhiza
Source: MapMan bin assignment (MapMan store resource 545)

Genes assigned to this bin (1):
- spipo3g0068800

MapMan bin: Lipid metabolism > glycerolipid metabolism > phosphatidylethanolamine biosynthesis > mitochondrial phosphatidylserine decarboxylation pathway > membrane juxtaposition-dependent route > MICOS complex > component DGS1
Identifier: 5.2.4.3.2.1.3
Parent bin: Lipid metabolism > glycerolipid metabolism > phosphatidylethanolamine biosynthesis > mitochondrial phosphatidylserine decarboxylation pathway > membrane juxtaposition-dependent route > MICOS complex
